# Glycine, serine and threonine metabolism - Babesia microti
KEGG pathway bmic00260
Organism: Babesia microti (Eukaryotes > Protists > Alveolates > Apicomplexans)
Projected from a reference pathway through KEGG orthologs, so not all of it need apply to this organism.
Class: Metabolism > Amino acid metabolism

[Glycine cleavage system (module M00621, partly present)]
1. Glycine + Lipoylprotein => [Protein]-S8-aminomethyldihydrolipoyllysine + CO2. Reaction R03425. No gene is listed for this step.
2. [Protein]-S8-aminomethyldihydrolipoyllysine + Tetrahydrofolate <=> Dihydrolipoylprotein + 5,10-Methylenetetrahydrofolate + Ammonia (R04125, EC 2.1.2.10). Catalysed by glycine cleavage system T protein (aminomethyltransferase): BMR1_02g03180.
3. Dihydrolipoylprotein => Lipoylprotein. Dihydrolipoylprotein + NAD+ <=> Lipoylprotein + NADH + H+ (R03815, EC 1.8.1.4). Catalysed by dihydrolipoyl dehydrogenase: BMR1_03g04265.
4. From the substrate of step 2: Glycine + Tetrahydrofolate => Ammonia + 5,10-Methylenetetrahydrofolate. Glycine + Tetrahydrofolate + NAD+ <=> 5,10-Methylenetetrahydrofolate + Ammonia + CO2 + NADH + H+ (R01221, EC 1.4.1.27). Catalysed by dihydrolipoyl dehydrogenase: BMR1_03g04265; glycine cleavage system T protein (aminomethyltransferase): BMR1_02g03180.

[Further reactions]
* Glycine <=> L-Serine. 5,10-Methylenetetrahydrofolate + Glycine + H2O <=> Tetrahydrofolate + L-Serine (R00945, EC 2.1.2.1). Catalysed by glycine hydroxymethyltransferase: BMR1_02g01250.
* 2-Phospho-D-glycerate <=> 3-Phospho-D-glycerate (R01518, EC 5.4.2.11). Catalysed by 2,3-bisphosphoglycerate-dependent phosphoglycerate mutase: BmR1_04g06010.
